EMBL GEMs Herbidospora mongoliensis NBRC 105882: Methionine Metabolism
Organism: Herbidospora mongoliensis NBRC 105882
23 reactions and 20 genes.
The model file names no subsystems; reactions are grouped by the subsystem or pathway that their identifiers have in BiGG, VMH, KEGG or MetaCyc, so a group may be only a fragment of its pathway.

1. Homoserine O trans acetylase (HSERTA), EC 2.3.1.31
   Acetyl-CoA + L-Homoserine ⇌ CoA + O Acetyl L homoserine  (cytosol)
   Genes: WP_066360774.1 or WP_066360776.1 or WP_066370279.1

2. O acetylhomoserine  thiol  lyase (AHSERL2), EC 2.5.1.49
   Hydrogen sulfide + O Acetyl L homoserine → Acetate + H+ + L-Homocysteine  (cytosol)
   Genes: WP_066360774.1 or WP_066365802.1

3. Adenosylhomocysteinase (AHCi), EC 3.3.1.1
   S-Adenosyl-L-homocysteine + H2O ⇌ Adenosine + L-Homocysteine  (cytosol)
   Genes: WP_066372972.1 or WP_066372974.1 or WP_066375984.1

4. Cystathionine beta synthase (CYSTS), EC 4.2.1.22
   L-Homocysteine + L-Serine → L-Cystathionine + H2O  (cytosol)
   Genes: WP_066370624.1 or WP_066371967.1

5. Cystathionine g lyase (CYSTGL), EC 4.4.1.1
   L-Cystathionine + H2O → 2-Oxobutanoate + L-Cysteine + Ammonium  (cytosol)
   Genes: WP_066365802.1

6. Metb1 (METB1), EC 2.5.1.48
   L-Cysteine + O Acetyl L homoserine → Acetate + L-Cystathionine + H+  (cytosol)
   Genes: WP_066365802.1

7. Cystathionine b-lyase (CYSTL), EC 4.4.1.8
   L-Cystathionine + H2O → L-Homocysteine + Ammonium + Pyruvate  (cytosol)
   Genes: WP_066360774.1 or WP_066365802.1 or WP_083959056.1

8. Homocysteine S-methyltransferase (HCYSMT), EC 2.1.1.10
   S-Adenosyl-L-methionine + L-Homocysteine → S-Adenosyl-L-homocysteine + H+ + L-Methionine  (cytosol)
   Genes: WP_066366385.1 or WP_083957994.1

9. S-adenosylhomocysteine nucleosidase (AHCYSNS), EC 3.2.2.9
   S-Adenosyl-L-homocysteine + H2O → Adenine + S-Ribosyl-L-homocysteine  (cytosol)
   Genes: WP_083958238.1

10. Cytosine 5 methyltransferase (CYTOM), EC 2.1.1.37
   S-Adenosyl-L-methionine + Cytosine ⇌ S-Adenosyl-L-homocysteine + H+ + 5-Methylcytosine  (cytosol)

11. Methionine adenosyltransferase (METAT), EC 2.5.1.6
   ATP + H2O + L-Methionine → S-Adenosyl-L-methionine + Phosphate + Diphosphate  (cytosol)
   Genes: WP_066362225.1

12. Methionine g lyase (METGL), EC 4.4.1.11
   H2O + L-Methionine → 2-Oxobutanoate + Ammonium + Methanethiol  (cytosol)
   Genes: WP_066365802.1

13. Methionine oxidation (spontaneous) (METOX1s)
   Hydrogen peroxide + L-Methionine → H2O + L-Methionine Sulfoxide  (cytosol)
   Genes: none (spontaneous)

14. L-methionine-S-oxide reductase (METSOXR1), EC 1.8.4.14
   L-Methionine Sulfoxide + Reduced thioredoxin → H2O + L-Methionine + Oxidized thioredoxin  (cytosol)
   Genes: (WP_066360966.1 and WP_066365515.1) or (WP_066360966.1 and WP_066375706.1) or (WP_066360966.1 and WP_066376355.1)

15. Methionine oxidation 2 (spontaneous) (METOX2s)
   Hydrogen peroxide + L-Methionine → H2O + L-methionine-R-sulfoxide  (cytosol)
   Genes: none (spontaneous)

16. L-methionine-R-sulfoxide reductase (METSOXR2), EC 1.8.4.14
   L-methionine-R-sulfoxide + Reduced thioredoxin → H2O + L-Methionine + Oxidized thioredoxin  (cytosol)
   Genes: WP_066364289.1

17. Homocysteine Methyltransferase (HCYSMT2), EC 2.1.1.10
   L-Homocysteine + S-Methyl-L-methionine → H+ + 2 L-Methionine  (cytosol)
   Genes: WP_066366385.1

18. Methionine synthase (METS), EC 2.1.1.13
   5-Methyltetrahydrofolate + L-Homocysteine → H+ + L-Methionine + 5,6,7,8-Tetrahydrofolate  (cytosol)
   Genes: WP_066366408.1

19. METS (METS_1), EC 2.1.1.13
   5-Methyltetrahydrofolate + L-Homocysteine → L-Methionine + 5,6,7,8-Tetrahydrofolate  (cytosol)
   Genes: WP_066366408.1

20. O-succinylhomoserine lyase (L-cysteine) (SHSL1), EC 2.5.1.48
   L-Cysteine + O-Succinyl-L-homoserine → L-Cystathionine + H+ + Succinate  (cytosol)
   Genes: WP_066360774.1 or WP_066365802.1

21. Homoserine O-succinyltransferase (HSST), EC 2.3.1.46
   L-Homoserine + Succinyl-CoA → CoA + O-Succinyl-L-homoserine  (cytosol)

22. O-succinylhomoserine lyase (H2S) (SHSL2r), EC 2.5.1.48
   Hydrogen sulfide + O-Succinyl-L-homoserine → H+ + L-Homocysteine + Succinate  (cytosol)
   Genes: WP_066360774.1 or WP_066365802.1

23. O succinylhomoserine lyase  elimination   reversible (SHSL4r), EC 4.2.99.9
   H2O + O-Succinyl-L-homoserine → 2-Oxobutanoate + H+ + Ammonium + Succinate  (cytosol)
   Genes: WP_066365802.1